Fatty acid biosynthesis in Lampropedia cohaerens

Class: Lipid metabolism. Proteins placed by automatic annotation (unreviewed entries).

Member: enoyl-[acyl-carrier-protein] reductase (NADH) (EC 1.3.1.9). Genes: AAV94_09080 (A0A0U1PZ16)
  a 2,3-saturated acyl-[ACP] + NAD(+) = a (2E)-enoyl-[ACP] + NADH + H(+) [RHEA:10240]
Member: beta-ketoacyl-[acyl-carrier-protein] synthase III (EC 2.3.1.180). Genes: fabH (AAV94_09180, A0A0U1PZK1)
  malonyl-[ACP] + acetyl-CoA + H(+) = 3-oxobutanoyl-[ACP] + CO2 + CoA [RHEA:12080]
Member: 3-hydroxyacyl-[acyl-carrier-protein] dehydratase (EC 4.2.1.59). Genes: AAV94_05185 (A0A0U1Q151)
  a (3R)-hydroxyacyl-[ACP] = a (2E)-enoyl-[ACP] + H2O [RHEA:13097]
Member: 3-oxoacyl-[acyl-carrier-protein] reductase (EC 1.1.1.100). Genes: fabG (AAV94_09190, A0A0U1PZ81)
  a (3R)-hydroxyacyl-[ACP] + NADP(+) = a 3-oxoacyl-[ACP] + NADPH + H(+) [RHEA:17397]
Member: beta-ketoacyl-[acyl-carrier-protein] synthase I (EC 2.3.1.41); beta-ketoacyl-[acyl-carrier-protein] synthase II (EC 2.3.1.179). Genes: AAV94_09200 (A0A0U1PZ36)
  a fatty acyl-[ACP] + malonyl-[ACP] + H(+) = a 3-oxoacyl-[ACP] + holo-[ACP] + CO2 [RHEA:22836]
  (9Z)-hexadecenoyl-[ACP] + malonyl-[ACP] + H(+) = 3-oxo-(11Z)-octadecenoyl-[ACP] + holo-[ACP] + CO2 [RHEA:55040]
Other members. Genes: acpP (AAV94_09195, A0A0U1PZ44), AAV94_01805 (A0A0U1Q324)
